Protein biosynthesis > translation initiation > pre-initiation complex (PIC) > eIF2A factor
Arabidopsis thaliana, MapMan bin assignment (Mercator4 X4, Ensembl Plants 39)

Identifier: 17.3.1.4
Parent bin: Protein biosynthesis > translation initiation > pre-initiation complex (PIC)

Genes assigned to this bin (1):
- AT1G73180 (Eukaryotic translation initiation factor eIF2A family protein)
